Malonyl-CoA biosynthesis in Arenimonas oryziterrae DSM 21050 = YC6267

Class: Lipid metabolism. Proteins placed by automatic annotation (unreviewed entries).

Sub-pathway: malonyl-CoA from acetyl-CoA
Step 1 of 1: biotin carboxylase (EC 6.3.4.14). Genes: N789_13795 (A0A091ATW1)
  N(6)-biotinyl-L-lysyl-[protein] + hydrogencarbonate + ATP = N(6)-carboxybiotinyl-L-lysyl-[protein] + ADP + phosphate + H(+) [RHEA:13501]
Step 1 of 1: acetyl-CoA carboxytransferase (EC 2.1.3.15). Genes: accA (N789_05790, A0A091APU0), accD (N789_01675, A0A091AZL3)
  N(6)-carboxybiotinyl-L-lysyl-[protein] + acetyl-CoA = N(6)-biotinyl-L-lysyl-[protein] + malonyl-CoA [RHEA:54728]
